Organism: Lonicera japonica
Source: MapMan bin assignment (PLAZA 5.0)

Genes assigned to this bin (5):
Lj2A77T29, Lj5C182T10, Lj4A596T27, Lj9A391T51, Lj1A952T44

MapMan bin: Solute transport > carrier-mediated transport > APC superfamily > AAAP family > auxin transporter (AUX/LAX)
Identifier: 24.2.3.4.5
Parent bin: Solute transport > carrier-mediated transport > APC superfamily > AAAP family
